A KEGG organism pathway
Organism: Mustela nigripes (black-footed ferret) (Eukaryotes > Animals > Mammals > Carnivora)
Derived from the reference map by orthology, which does not show that the pathway is active here.

Interactions and regulation (reference wiring, genes placed by orthology):
* Key: -> activation, -| inhibition, => induced expression, =| repressed expression, --- binding, -+- dissociation, ..> indirect effect, -/- lost interaction, ... state change.
* TLR2 -> MYD88
* MYD88 -> IRAK4/IRAK1
* IRAK4/IRAK1 -> TAB1/TAB2
* NFKB1/RELA -+- NFKBIB/NFKBIA/NFKBIE
* NFKB1/RELA => TNF; IL6
* FAS -> FADD
* FADD -> CASP8
* CASP8 -> CASP3; BID
* BID -> BAX/BAK1
* BAX/BAK1 -> 132013022 [CYC]/132015876 [CYC] (indirect effect)
* 132013022 [CYC]/132015876 [CYC] -> APAF1
* APAF1 -> CASP9
* CASP9 -> CASP3
* EIF2AK2 -> FADD
* RIGI -> 132008179 [MAVS]/132021755 [MAVS]
* 132008179 [MAVS]/132021755 [MAVS] -> the complex of TRAF6 + MAP3K7 + TAB1/TAB2; TRAF3
* the complex of TRAF6 + MAP3K7 + TAB1/TAB2 -> CHUK/IKBKB/IKBKG (phosphorylation)
* CHUK/IKBKB/IKBKG phosphorylates NFKBIB/NFKBIA/NFKBIE
* TRAF3 -> the complex of TBK1 + IKBKE
* the complex of TBK1 + IKBKE -> IRF7; IRF3 (phosphorylation)
* IRF3 => 132008962 [IFNA] group (132008962 [IFNA], 132009102 [IFNA], 132009158 [IFNA], 132009205 [IFNA], 132009311 [IFNA], 132024131 [IFNA], 132024132 [IFNA], 132024134 [IFNA], 132025116 [IFNA], 132025119 [IFNA], 132025120 [IFNA], 132025121 [IFNA], 132025122 [IFNA], 132025123 [IFNA], 132025124 [IFNA]); IFNB1
* IRF7 => 132008962 [IFNA] group; IFNB1
* IFNB1 group (IFNB1, 132008962 [IFNA], 132009102 [IFNA], 132009158 [IFNA], 132009205 [IFNA], 132009311 [IFNA], 132024131 [IFNA], 132024132 [IFNA], 132024134 [IFNA], 132025116 [IFNA], 132025119 [IFNA], 132025120 [IFNA], 132025121 [IFNA], 132025122 [IFNA], 132025123 [IFNA], 132025124 [IFNA]) -> IFNAR1
* IFNAR1 -> JAK1; TYK2
* JAK1 -> the complex of STAT1 + STAT2 + IRF9
* the complex of STAT1 + STAT2 + IRF9 => EIF2AK2; 132023176 [OAS]/132023746 [OAS]; IRF7; CXCL10; ISG15
* TYK2 -> the complex of STAT1 + STAT2 + IRF9
* the complex of TAP1/TAP2 + TAPBP --- the complex of PDIA3 + CALR
* the complex of PDIA3 + CALR --- 132009006 [MHC1] group (132009006 [MHC1], 132017771 [MHC1], 132017773 [MHC1], 132017774 [MHC1], 132018094 [MHC1], 132018566 [MHC1], 132027438 [MHC1])
* 132009006 [MHC1] group --- B2M
* the complex of SIN3A + SAP30/SAP30L + CIRSR + NCOR2 + HDAC1/HDAC2 -| RBPJ/RBPJL
* RBPJ/RBPJL => CR2/132025986 [CR2]; HES1; FCER2; RUNX3; MYC
* USP7 -> TP53
* TP53 => CDKN1A; GADD45A/GADD45B/GADD45G; BAX; BAK1; 132008234 [DDB2]/132008429 [DDB2]; POLK
* TRAF3/TRAF5 -> PIK3CD group (PIK3CD, PIK3CB, PIK3CA, PIK3R3, PIK3R2, PIK3R1); MAP3K14 (indirect effect)
* MAP3K14 -> CHUK (phosphorylation)
* CHUK -> RELB/NFKB2 (phosphorylation)
* RELB/NFKB2 => FCER2; ENTPD3/ENTPD1/ENTPD8; CD40; CD44; ITGAL; CD58; ICAM1; VIM; TNFAIP3; BCL2
* PIK3CD group -> Phosphatidylinositol-3,4,5-trisphosphate
* Phosphatidylinositol-3,4,5-trisphosphate -> AKT1/AKT2/AKT3
* NFKB1/RELA => FCER2; ENTPD3/ENTPD1/ENTPD8; CD40; CD44; ITGAL; CD58; ICAM1; VIM; TNFAIP3; BCL2
* MDM2 -| TP53 (ubiquitination)
* TRADD -> MAP3K14 (indirect effect)
* TRADD -> the complex of TRAF6 + TAB1/TAB2 + MAP3K7; the complex of TRAF2 + RIPK1
* the complex of TRAF2 + RIPK1 -> MAP2K3/MAP2K6
* MAP2K3/MAP2K6 -> MAPK14 group (MAPK14, MAPK13, MAPK11, MAPK12) (phosphorylation)
* MAPK14 group -> JUN (phosphorylation)
* JUN => FCER2; ENTPD3/ENTPD1/ENTPD8; CD40; CD44; ITGAL; CD58; ICAM1; VIM; TNFAIP3; BCL2
* MAP3K7 -> CHUK/IKBKB/IKBKG; MAP2K4/MAP2K7 (phosphorylation)
* MAP2K4/MAP2K7 -> MAPK10/MAPK8/MAPK9 (phosphorylation)
* MAPK10/MAPK8/MAPK9 -> JUN (phosphorylation)
* NEDD4 -| LYN; SYK (ubiquitination)
* SYK -> PIK3CD group
* PIK3CD group -> RAC1
* LYN -> PIK3CD group
* JAK3 -> the complex of STAT1 + STAT3
* SKP2 -| CDKN1B (ubiquitination)
* CDKN1B -| the complex of CDK4/CDK6 + CCND1/CCND2/CCND3; the complex of CDK2 + CCNA1 group (CCNA1, CCNA2, CCNE1, CCNE2)
* the complex of CDK2 + CCNA1 group phosphorylates RB1
* RB1 -+- E2F1/E2F2/E2F3
* the complex of CDK4/CDK6 + CCND1/CCND2/CCND3 phosphorylates RB1
* CDKN1A -| the complex of CDK4/CDK6 + CCND1/CCND2/CCND3; the complex of CDK2 + CCNA1 group
* SKP2 -> RB1 (ubiquitination)
* 131999471 [IGH]/131999488 [IGH] -> LYN; SYK
* SYK -> the complex of BTK + BLNK
* SYK -> SYK (indirect effect)
* the complex of BTK + BLNK -> PLCG2
* PLCG2 -> D-myo-Inositol 1,4,5-trisphosphate
* LYN -> the complex of BTK + BLNK
* LYN -> LYN (indirect effect)

Genes:
* PIK3CD (132001008): phosphatidylinositol 4,5-bisphosphate 3-kinase catalytic subunit delta isoform isoform X1 [K00922; EC 2.7.1.153]
* PIK3CB (132010495): LOW QUALITY PROTEIN: phosphatidylinositol 4,5-bisphosphate 3-kinase catalytic subunit beta isoform [K00922; EC 2.7.1.153]
* PIK3CA (132012033): phosphatidylinositol 4,5-bisphosphate 3-kinase catalytic subunit alpha isoform [K00922; EC 2.7.1.153]
* ENTPD3 (132009919): ectonucleoside triphosphate diphosphohydrolase 3 [K01510; EC 3.6.1.5]
* ENTPD1 (132016649): ectonucleoside triphosphate diphosphohydrolase 1 [K01510; EC 3.6.1.5]
* ENTPD8 (132024187): ectonucleoside triphosphate diphosphohydrolase 8 isoform X1 [K01510; EC 3.6.1.5]
* APAF1 (132019338): apoptotic protease-activating factor 1 [K02084]
* CDK4 (132019857): cyclin-dependent kinase 4 isoform X1 [K02089; EC 2.7.11.22]
* CDK6 (132015946): cyclin-dependent kinase 6 [K02091; EC 2.7.11.22]
* BAX (132006078): apoptosis regulator BAX [K02159]
* BCL2 (132023669): apoptosis regulator Bcl-2 isoform X1 [K02161]
* CASP3 (132006389): caspase-3 [K02187; EC 3.4.22.56]
* CDK2 (132019778): cyclin-dependent kinase 2 isoform X1 [K02206; EC 2.7.11.22]
* FADD (132017355): FAS-associated death domain protein isoform X1 [K02373]
* NFKB1 (132001757): nuclear factor NF-kappa-B p105 subunit isoform X1 [K02580]
* NFKBIB (132005204): NF-kappa-B inhibitor beta isoform X1 [K02581]
* PIK3R3 (132000809): phosphatidylinositol 3-kinase regulatory subunit gamma isoform X1 [K02649]
* PIK3R2 (132011173): phosphatidylinositol 3-kinase regulatory subunit beta [K02649]
* PIK3R1 (132028693): phosphatidylinositol 3-kinase regulatory subunit alpha isoform X1 [K02649]
* RIPK1 (132018518): receptor-interacting serine/threonine-protein kinase 1 [K02861; EC 2.7.11.1]
* PSMD2 (132011983): 26S proteasome regulatory subunit N1 [K03028]
* PSMD4 (132001470): 26S proteasome regulatory subunit N10 [K03029]
* PSMD14 (132013784): 26S proteasome non-ATPase regulatory subunit 14 [K03030]
* PSMD8 (132006089): 26S proteasome regulatory subunit N12 [K03031]
* PSMD1 (132013632): 26S proteasome regulatory subunit N2 [K03032]
* PSMD3 (132004555): 26S proteasome regulatory subunit N3 [K03033]
* PSMD12 (132003433): 26S proteasome regulatory subunit N5 [K03035]
* PSMD11 (132003369): 26S proteasome regulatory subunit N6 [K03036]
* PSMD6 (132011473): 26S proteasome regulatory subunit N7 [K03037]
* PSMD7 (132004915): 26S proteasome regulatory subunit N8 [K03038]
* PSMD13 (132016233): 26S proteasome regulatory subunit N9 [K03039]
* 132007816: 26S proteasome regulatory subunit T1 [K03061]
* PSMC2 (132016014): 26S proteasome regulatory subunit T1 [K03061]
* PSMC1 (132000101): 26S proteasome regulatory subunit T2 [K03062]
* 132025987: 26S proteasome regulatory subunit T2 [K03062]
* PSMC4 (132005031): 26S proteasome regulatory subunit T3 [K03063]
* PSMC6 (131999951): 26S proteasome regulatory subunit T4 [K03064]
* 132008392: 26S proteasome regulatory subunit 6A [K03065]
* PSMC5 (132004264): 26S proteasome regulatory subunit T6 [K03066]
* TNF (132017188): tumor necrosis factor isoform X1 [K03156]
* CD40 (132021990): tumor necrosis factor receptor superfamily member 5 isoform X1 [K03160]
* TRADD (132006073): tumor necrosis factor receptor type 1-associated DEATH domain protein isoform X1 [K03171]
* TRAF2 (132024227): TNF receptor-associated factor 2 isoform X1 [K03173; EC 2.3.2.27]
* TRAF3 (132000278): TNF receptor-associated factor 3 isoform X1 [K03174]
* TRAF6 (132021320): TNF receptor-associated factor 6 [K03175; EC 2.3.2.27]
* POLK (132028736): DNA polymerase kappa isoform X1 [K03511; EC 2.7.7.7]
* SKP2 (132028248): S-phase kinase-associated protein 2 [K03875]
* CR2 (132025560): complement receptor type 2 isoform X1 [K04012]
* 132025986: complement receptor type 1-like [K04012]
* MYC (132014301): myc proto-oncogene protein isoform X1 [K04377]
* FAS (132016209): tumor necrosis factor receptor superfamily member 6 [K04390]
* RAC1 (132026481): ras-related C3 botulinum toxin substrate 1 isoform X1 [K04392]
* CASP8 (132013450): caspase-8 isoform X1 [K04398; EC 3.4.22.61]
* CASP9 (132001514): caspase-9 isoform X1 [K04399; EC 3.4.22.62]
* GADD45A (132000996): growth arrest and DNA damage-inducible protein GADD45 alpha [K04402]
* GADD45B (132009643): growth arrest and DNA damage-inducible protein GADD45 beta [K04402]
* GADD45G (132025201): growth arrest and DNA damage-inducible protein GADD45 gamma isoform X1 [K04402]
* TAB1 (132019209): TGF-beta-activated kinase 1 and MAP3K7-binding protein 1 isoform X1 [K04403]
* TAB2 (132018229): TGF-beta-activated kinase 1 and MAP3K7-binding protein 2 isoform X1 [K04404]
* MAP3K7 (132018302): mitogen-activated protein kinase kinase kinase 7 isoform X1 [K04427; EC 2.7.11.25]
* MAP2K4 (132003163): dual specificity mitogen-activated protein kinase kinase 4 isoform X1 [K04430; EC 2.7.12.2]
* MAP2K7 (132010893): dual specificity mitogen-activated protein kinase kinase 7 isoform X1 [K04431; EC 2.7.12.2]
* MAP2K3 (132004567): dual specificity mitogen-activated protein kinase kinase 3 [K04432; EC 2.7.12.2]
* MAP2K6 (132004478): dual specificity mitogen-activated protein kinase kinase 6 isoform X1 [K04433; EC 2.7.12.2]
* MAPK10 (132001060): mitogen-activated protein kinase 10 isoform X1 [K04440; EC 2.7.11.24]
* MAPK8 (132016577): mitogen-activated protein kinase 8 isoform X1 [K04440; EC 2.7.11.24]
* MAPK9 (132027429): mitogen-activated protein kinase 9 isoform X1 [K04440; EC 2.7.11.24]
* MAPK14 (132017920): mitogen-activated protein kinase 14 isoform X1 [K04441; EC 2.7.11.24]
* MAPK13 (132017921): mitogen-activated protein kinase 13 isoform X1 [K04441; EC 2.7.11.24]
* MAPK11 (132019083): mitogen-activated protein kinase 11 [K04441; EC 2.7.11.24]
* MAPK12 (132019085): mitogen-activated protein kinase 12 isoform X1 [K04441; EC 2.7.11.24]
* JUN (132000935): transcription factor Jun [K04448]
* TP53 (132003790): cellular tumor antigen p53 isoform X1 [K04451]
* AKT1 (132000311): RAC-alpha serine/threonine-protein kinase [K04456; EC 2.7.11.1]
* AKT2 (132005674): RAC-beta serine/threonine-protein kinase isoform X1 [K04456; EC 2.7.11.1]
* AKT3 (132025379): RAC-gamma serine/threonine-protein kinase [K04456; EC 2.7.11.1]
* MAP3K14 (132004586): mitogen-activated protein kinase kinase kinase 14 [K04466; EC 2.7.11.25]
* CHUK (132016695): inhibitor of nuclear factor kappa-B kinase subunit alpha isoform X1 [K04467; EC 2.7.11.10]
* NFKB2 (132016730): nuclear factor NF-kappa-B p100 subunit [K04469]
* CCND1 (132017399): G1/S-specific cyclin-D1 isoform X1 [K04503]
* STAT3 (132004114): signal transducer and activator of transcription 3 [K04692]
* IRF9 (131999833): interferon regulatory factor 9 [K04693]
* BID (132019997): BH3-interacting domain death agonist [K04726]
* MYD88 (132011660): myeloid differentiation primary response protein MyD88 isoform X1 [K04729]
* IRAK1 (132007541): interleukin-1 receptor-associated kinase 1 isoform X1 [K04730; EC 2.7.11.1]
* IRAK4 (132019603): interleukin-1 receptor-associated kinase 4 isoform X1 [K04733; EC 2.7.11.1]
* NFKBIA (131999888): NF-kappa-B inhibitor alpha [K04734]
* RELA (132018657): transcription factor p65 [K04735]
* IFNAR1 (132012360): interferon alpha/beta receptor 1 [K05130]
* IL6 (132015023): interleukin-6 [K05405]
* TBK1 (132019462): serine/threonine-protein kinase TBK1 isoform X1 [K05410; EC 2.7.11.10]
* IRF3 (132005020): interferon regulatory factor 3 isoform X1 [K05411]
* 132008962: interferon alpha-1/2-like [K05414]
* 132009102: interferon alpha-1/2-like [K05414]
* 132009158: interferon alpha-3-like [K05414]
* 132009205: interferon alpha-1/2-like [K05414]
* 132009311: interferon alpha-1/2-like [K05414]
* 132024131: interferon alpha-1/2-like [K05414]
* 132024132: interferon alpha-1/2-like [K05414]
* 132024134: interferon alpha-1/2-like [K05414]
* 132025116: interferon alpha-1/2-like [K05414]
* 132025119: interferon alpha-1/2-like [K05414]
* 132025120: interferon alpha-1/2-like [K05414]
* 132025121: interferon alpha-1/2-like [K05414]
* 132025122: interferon alpha-1/2-like [K05414]
* 132025123: interferon alpha-1/2-like [K05414]
* 132025124: interferon alpha-14-like [K05414]
* IFNB1 (132025125): interferon beta [K05415]
* TAP1 (132017858): antigen peptide transporter 1 [K05653; EC 7.4.2.14]
* TAP2 (132017855): antigen peptide transporter 2 isoform X1 [K05654; EC 7.4.2.14]
* ITGAL (132026714): integrin alpha-L isoform X1 [K05718]
* LYN (132014023): tyrosine-protein kinase Lyn isoform X1 [K05854; EC 2.7.10.2]
* SYK (132024902): tyrosine-protein kinase SYK isoform X1 [K05855; EC 2.7.10.2]
* PLCG2 (132005665): 1-phosphatidylinositol 4,5-bisphosphate phosphodiesterase gamma-2 [K05859; EC 3.1.4.11]
* NFKBIE (132018011): NF-kappa-B inhibitor epsilon [K05872]
* RBPJ (132005190): recombining binding protein suppressor of hairless isoform X1 [K06053]
* RBPJL (132022440): recombining binding protein suppressor of hairless-like protein [K06053]
* HES1 (132010029): transcription factor HES-1 [K06054]
* SNW1 (132000130): SNW domain-containing protein 1 [K06063]
* NCOR2 (132023074): nuclear receptor corepressor 2 isoform X1 [K06065]
* CIRSR (132013846): CBF1 interacting corepressor [K06066]
* HDAC1 (132002003): histone deacetylase 1 [K06067; EC 3.5.1.98]
* HDAC2 (132018376): histone deacetylase 2 [K06067; EC 3.5.1.98]
* CD44 (132021434): CD44 antigen isoform X1 [K06256]
* 132027468: T-cell surface glycoprotein CD3 delta chain [K06450]
* 132027477: T-cell surface glycoprotein CD3 epsilon chain isoform X1 [K06451]
* 132027457: T-cell surface glycoprotein CD3 gamma chain [K06452]
* CD247 (132026051): T-cell surface glycoprotein CD3 zeta chain isoform X1 [K06453]
* CD19 (132026784): B-lymphocyte antigen CD19 isoform X1 [K06465]
* FCER2 (132010902): low affinity immunoglobulin epsilon Fc receptor isoform X1 [K06468]
* ICAM1 (132010965): intercellular adhesion molecule 1 [K06490]
* CD58 (132001354): lymphocyte function-associated antigen 3 isoform X1 [K06492]
* RB1 (132002924): retinoblastoma-associated protein [K06618]
* E2F3 (132017636): transcription factor E2F3 isoform X1 [K06620]
* CDKN1B (132019499): cyclin-dependent kinase inhibitor 1B [K06624]
* CDKN1A (132018107): cyclin-dependent kinase inhibitor 1 [K06625]
* CCNE1 (132005318): G1/S-specific cyclin-E1 [K06626]
* CCNE2 (132014173): G1/S-specific cyclin-E2 [K06626]
* CCNA1 (132002471): cyclin-A1 [K06627]
* CCNA2 (132002804): cyclin-A2 [K06627]
* MDM2 (132019435): E3 ubiquitin-protein ligase Mdm2 isoform X1 [K06643; EC 2.3.2.27]
* ADRM1 (132022463): 26S proteasome regulatory subunit N13 [K06691]
* 132009006: DLA class I histocompatibility antigen, A9/A9 alpha chain-like [K06751]
* 132017771: DLA class I histocompatibility antigen, A9/A9 alpha chain-like [K06751]
* 132017773: DLA class I histocompatibility antigen, A9/A9 alpha chain-like isoform X1 [K06751]
* 132017774: LOW QUALITY PROTEIN: DLA class I histocompatibility antigen, A9/A9 alpha chain-like [K06751]
* 132018094: popy Class I histocompatibility antigen, A-1 alpha chain-like [K06751]
* 132018566: HLA class I histocompatibility antigen, alpha chain G-like [K06751]
* 132027438: H-2 class I histocompatibility antigen, Q10 alpha chain-like isoform X1 [K06751]
* 132017201: LOW QUALITY PROTEIN: HLA class II histocompatibility antigen, DP alpha 1 chain [K06752]
* 132017846: HLA class II histocompatibility antigen, DR alpha chain [K06752]
* 132017848: LOW QUALITY PROTEIN: HLA class II histocompatibility antigen, DR alpha chain [K06752]
* 132017849: DLA class II histocompatibility antigen, DR-1 beta chain [K06752]
* 132017850: SLA class II histocompatibility antigen, DQ haplotype D alpha chain-like [K06752]
* 132017851: HLA class II histocompatibility antigen, DQ alpha 2 chain-like isoform X1 [K06752]
* 132017853: HLA class II histocompatibility antigen, DQ beta 2 chain [K06752]
* 132017854: HLA class II histocompatibility antigen, DQ beta 2 chain-like isoform X1 [K06752]
* 132017861: HLA class II histocompatibility antigen, DM beta chain isoform X1 [K06752]
* 132017862: HLA class II histocompatibility antigen, DM alpha chain isoform X1 [K06752]
* 132017864: HLA class II histocompatibility antigen, DO alpha chain [K06752]
* 132017866: HLA class II histocompatibility antigen, DP beta 1 chain-like [K06752]
* 132018592: uncharacterized protein LOC132018592 [K06752]
* 132018593: H-2 class II histocompatibility antigen, E-S beta chain-like [K06752]
* 132018594: HLA class II histocompatibility antigen, DO beta chain [K06752]
* 131999471: immunoglobulin heavy chain [K06856]
* 131999488: immunoglobulin heavy chain [K06856]
* IKBKB (132006530): inhibitor of nuclear factor kappa-B kinase subunit beta isoform X1 [K07209; EC 2.7.11.10]
* IKBKG (132006829): NF-kappa-B essential modulator isoform X1 [K07210]
* IKBKE (132025677): inhibitor of nuclear factor kappa-B kinase subunit epsilon isoform X1 [K07211; EC 2.7.11.10]
* BTK (132006911): tyrosine-protein kinase BTK [K07370; EC 2.7.10.2]
* BLNK (132016654): B-cell linker protein isoform X1 [K07371]
* VIM (132020132): vimentin [K07606]
* B2M (131999710): beta-2-microglobulin [K08055]
* PDIA3 (131999694): protein disulfide-isomerase A3 [K08056; EC 5.3.4.1]
* CALR (132011043): calreticulin [K08057]
* TAPBP (132017880): tapasin [K08058]
* 132013022: cytochrome c, testis-specific [K08738]
* 132015876: cytochrome c [K08738]
* RELB (132005261): transcription factor RelB isoform X1 [K09253]
* RUNX3 (132001630): runt-related transcription factor 3 [K09279]
* E2F2 (132001761): transcription factor E2F2 [K09389]
* IRF7 (132016435): interferon regulatory factor 7 [K09447]
* TRAF5 (132025400): TNF receptor-associated factor 5 isoform X1 [K09849]
* 132008234: DNA damage-binding protein 2 [K10140]
* 132008429: DNA damage-binding protein 2 [K10140]
* CCND2 (132019951): G1/S-specific cyclin-D2 [K10151]
* CCND3 (132018063): G1/S-specific cyclin-D3 isoform X1 [K10152]
* TLR2 (132000985): toll-like receptor 2 [K10159]
* NEDD4 (131999225): E3 ubiquitin-protein ligase NEDD4 isoform X1 [K10591; EC 2.3.2.26]
* SEM1 (132015074): 26 proteasome complex subunit DSS1 [K10881]
* JAK1 (132000969): tyrosine-protein kinase JAK1 [K11217; EC 2.7.10.2]
* JAK3 (132011164): tyrosine-protein kinase JAK3 isoform X1 [K11218; EC 2.7.10.2]
* TYK2 (132010971): non-receptor tyrosine-protein kinase TYK2 isoform X1 [K11219; EC 2.7.10.2]
* STAT1 (132013398): signal transducer and activator of transcription 1-alpha/beta [K11220]
* STAT2 (132019801): signal transducer and activator of transcription 2 isoform X1 [K11221]
* SIN3A (131999270): paired amphipathic helix protein Sin3a [K11644]
* USP7 (132026912): ubiquitin carboxyl-terminal hydrolase 7 isoform X1 [K11838; EC 3.4.19.12]
* TNFAIP3 (132018190): tumor necrosis factor alpha-induced protein 3 isoform X1 [K11859; EC 3.4.19.12]
* ISG15 (132001902): ubiquitin-like protein ISG15 [K12159]
* RIGI (132024675): antiviral innate immune response receptor RIG-I isoform X1 [K12646; EC 5.6.2.6]
* 132008179: mitochondrial antiviral-signaling protein-like isoform X1 [K12648]
* 132021755: mitochondrial antiviral-signaling protein-like isoform X1 [K12648]
* CXCL10 (132016050): C-X-C motif chemokine 10 [K12671]
* BAK1 (132017889): bcl-2 homologous antagonist/killer isoform X1 [K14021]
* 132023176: 2'-5'-oligoadenylate synthase 1-like [K14216; EC 2.7.7.84]
* 132023746: LOW QUALITY PROTEIN: 2'-5'-oligoadenylate synthase 3-like [K14216; EC 2.7.7.84]
* EIF2AK2 (132021273): interferon-induced, double-stranded RNA-activated protein kinase isoform X1 [K16195; EC 2.7.11.1]
* BCL2L11 (132021346): bcl-2-like protein 11 isoform X1 [K16341]
* E2F1 (132021842): transcription factor E2F1 [K17454]
* SAP30 (131999295): histone deacetylase complex subunit SAP30 [K19202]
* SAP30L (132028350): histone deacetylase complex subunit SAP30L [K19202]
* TAPBPL (132019932): tapasin-related protein [K28445]

This pathway is Epstein-Barr virus infection - Mustela nigripes (black-footed ferret).
KEGG pathway mnp05169
Class: Human Diseases > Infectious disease: viral

Epstein-Barr virus (EBV) is a gamma-herpes virus that widely infects human populations predominantly at an early age but remains mostly asymptomatic. EBV has been linked to a wide spectrum of human malignancies, including nasopharyngeal carcinoma and other hematologic cancers, like Hodgkin's lymphoma, Burkitt's lymphoma (BL), B-cell immunoblastic lymphoma in HIV patients, and posttransplant-associated lymphoproliferative diseases.  EBV has the unique ability to establish life-long latent infection in primary human B lymphocytes. During latent infection, EBV expresses a small subset of genes, including 6 nuclear antigens (EBNA-1, -2, -3A, -3B, -3C, and -LP), 3 latent membrane proteins (LMP-1, -2A, and -2B), 2 small noncoding RNAs (EBER-1 and 2). On the basis of these latent gene expression, three different latency patterns associated with the types of cancers are recognized.
